KBase model GCF_000024165.1: Exchange and demand reactions
Organism: Candidatus Accumulibacter phosphatis
83 reactions.

Boundary reactions, extracellular space, leaves the system: CO2; Gly-Gln; Succinate; Vitamin B12r; Fumarate; Gly-Tyr; Gly-Phe; (R)-3-Hydroxybutanoate; Glycerol-3-phosphate; ala-L-asp-L; Gly-Cys; Gly-Leu; ala-L-glu-L; L-Lysine; L-Aspartate; Nitrate; Salicin; Sorbitol; Dulcose; L-Isoleucine; D-Mannose; Hg2+; gly-glu-L; D-Mannitol; Sucrose; met-L-ala-L; L-Lactate; Maltose; 2-Oxoglutarate; gly-asn-L; ocdca; Nitrite; Ala-His; Palmitate; Ursin; Gly-Met; Taurine; L-Leucine; Cys-Gly; Spermidine; H2S2O3; ala-L-Thr-L; 4-Hydroxy-benzylalcohol; L-Malate; Ala-Gln; L-Valine; Cd2+; Cbl; L-alanylglycine; Myristic acid; Ala-Leu; gly-pro-L; L-Glutamate; GLUM; PPi; Putrescine; Pb; N-Acetyl-D-glucosamine; gly-asp-L; TRHL; Vitamin B12; D-Fructose.

Boundary reactions, extracellular space, both ways: Fe2+; Co2+; Zn2+; Mg; Cl-; Mn2+; fe3; D-Glucose; NH3; Na+; Phosphate; Ca2+; K+; O2; H+; H2O; Cu2+; Sulfate.

Boundary reactions, cytosol, leaves the system: glycogen(n-1); S-Adenosyl-4-methylthio-2-oxobutanoate; Biomass.